AGORA2 Salmonella enterica subsp enterica serovar Typhimurium ATCC 14028: Starch and sucrose metabolism
Organism: Salmonella enterica subsp enterica serovar Typhimurium ATCC 14028
21 reactions and 14 genes.

1. Amylomaltase (maltotriose) (AMALT1), EC 2.4.1.25
   Maltose + maltotriose => D-glucose + Maltotetraose  (cytosol)
   Genes: Salmonella_enterica_subsp_enterica_serovar_Typhimurium_ATCC_14028.fna.RAST.CDS.354

2. beta-glucosidase (methyl-alpha-D-glucoside) (MADGBG), EC 3.2.1.21
   H2O + alpha-Methyl-D-glucoside <=> D-glucose + methanol  (cytosol)
   Genes: Salmonella_enterica_subsp_enterica_serovar_Typhimurium_ATCC_14028.fna.RAST.CDS.69

3. beta-glucosidase (MBDGBG), EC 3.2.1.21
   H2O + beta-Methylglucoside <=> D-glucose + methanol  (cytosol)
   Genes: Salmonella_enterica_subsp_enterica_serovar_Typhimurium_ATCC_14028.fna.RAST.CDS.69

4. Amylomaltase (maltotetraose) (AMALT2), EC 2.4.1.25
   Maltose + Maltotetraose => D-glucose + maltopentaose  (cytosol)
   Genes: Salmonella_enterica_subsp_enterica_serovar_Typhimurium_ATCC_14028.fna.RAST.CDS.354

5. Amylomaltase (maltopentaose) (AMALT3), EC 2.4.1.25
   Maltose + maltopentaose => D-glucose + Maltohexaose  (cytosol)
   Genes: Salmonella_enterica_subsp_enterica_serovar_Typhimurium_ATCC_14028.fna.RAST.CDS.354

6. Amylomaltase (maltohexaose) (AMALT4), EC 2.4.1.25
   Maltose + Maltohexaose => D-glucose + maltoheptaose  (cytosol)
   Genes: Salmonella_enterica_subsp_enterica_serovar_Typhimurium_ATCC_14028.fna.RAST.CDS.354

7. Maltodextrin phosphorylase (maltoheptaose) (MLTP3), EC 2.4.1.1
   maltoheptaose + phosphate <=> D-Glucose 1-phosphate + Maltohexaose  (cytosol)
   Genes: Salmonella_enterica_subsp_enterica_serovar_Typhimurium_ATCC_14028.fna.RAST.CDS.353

8. Glucose-1-phosphate cytidylyltransferase (EC 2.7.7.33) (G1PCT)
   CTP + D-Glucose 1-phosphate + H+ <=> CDPglucose + Diphosphate  (cytosol)
   Genes: Salmonella_enterica_subsp_enterica_serovar_Typhimurium_ATCC_14028.fna.RAST.CDS.2266

9. Maltodextrin phosphorylase (maltopentaose) (MLTP1), EC 2.4.1.1
   maltopentaose + phosphate <=> D-Glucose 1-phosphate + Maltotetraose  (cytosol)
   Genes: Salmonella_enterica_subsp_enterica_serovar_Typhimurium_ATCC_14028.fna.RAST.CDS.353

10. Maltodextrin phosphorylase (maltohexaose) (MLTP2), EC 2.4.1.1
   Maltohexaose + phosphate <=> D-Glucose 1-phosphate + maltopentaose  (cytosol)
   Genes: Salmonella_enterica_subsp_enterica_serovar_Typhimurium_ATCC_14028.fna.RAST.CDS.353

11. 1,4-beta-D-Glucan glucohydrolase (BGLA), EC 3.2.1.21
   cellobiose + H2O => 2 D-glucose  (cytosol)
   Genes: Salmonella_enterica_subsp_enterica_serovar_Typhimurium_ATCC_14028.fna.RAST.CDS.69

12. glycogen synthase (ADPGlc) (GLCS1), EC 2.4.1.21
   ADP alpha-D-glucoside(2-) => ADP + Glycogen + H+  (cytosol)
   Genes: Salmonella_enterica_subsp_enterica_serovar_Typhimurium_ATCC_14028.fna.RAST.CDS.332

13. glycogen phosphorylase (GLCP)
   Glycogen + phosphate => D-Glucose 1-phosphate  (cytosol)
   Genes: Salmonella_enterica_subsp_enterica_serovar_Typhimurium_ATCC_14028.fna.RAST.CDS.353 or Salmonella_enterica_subsp_enterica_serovar_Typhimurium_ATCC_14028.fna.RAST.CDS.333

14. Alpha-Glucosidase (MALT), EC 3.2.1.20
   H2O + Maltose => 2 D-glucose  (cytosol)
   Genes: Salmonella_enterica_subsp_enterica_serovar_Typhimurium_ATCC_14028.fna.RAST.CDS.3683

15. maltose-6-phosphate hydrolase (MALT6PH), EC 3.2.1.122
   H2O + Maltose 6-phosphate => D-Glucose 6-phosphate + D-glucose  (cytosol)

16. alpha,alpha-trehalose-phosphate synthase (UDP-forming) (TRE6PS), EC 2.4.1.15
   D-Glucose 6-phosphate + UDPglucose => H+ + alpha,alpha-Trehalose 6-phosphate + UDP  (cytosol)
   Genes: Salmonella_enterica_subsp_enterica_serovar_Typhimurium_ATCC_14028.fna.RAST.CDS.2038

17. trehalose-6-phosphate hydrolase (TRE6PH), EC 3.2.1.93
   H2O + alpha,alpha-Trehalose 6-phosphate => D-Glucose 6-phosphate + D-glucose  (cytosol)
   Genes: Salmonella_enterica_subsp_enterica_serovar_Typhimurium_ATCC_14028.fna.RAST.CDS.4269

18. trehalose-phosphatase (TRE6PP), EC 3.1.3.12
   H2O + alpha,alpha-Trehalose 6-phosphate => phosphate + Trehalose  (cytosol)
   Genes: Salmonella_enterica_subsp_enterica_serovar_Typhimurium_ATCC_14028.fna.RAST.CDS.2039

19. Alpha, Alpha-Trehalase (TREH), EC 3.2.1.28
   H2O + Trehalose => 2 D-glucose  (cytosol)
   Genes: Salmonella_enterica_subsp_enterica_serovar_Typhimurium_ATCC_14028.fna.RAST.CDS.1892 or Salmonella_enterica_subsp_enterica_serovar_Typhimurium_ATCC_14028.fna.RAST.CDS.260

20. maltose O-acetyltransferase (MALTATr), EC 2.3.1.79
   Acetyl-CoA + Maltose <=> Acetyl-maltose + CoA  (cytosol)
   Genes: Salmonella_enterica_subsp_enterica_serovar_Typhimurium_ATCC_14028.fna.RAST.CDS.3610

21. UDPglucose Pyrophosphohydrolase (UDPGP), EC 3.6.1.45, 3.6.1.8, 3.6.1.9
   H2O + UDPglucose => D-Glucose 1-phosphate + 2 H+ + UMP  (cytosol)
   Genes: Salmonella_enterica_subsp_enterica_serovar_Typhimurium_ATCC_14028.fna.RAST.CDS.3586

Genes: Salmonella_enterica_subsp_enterica_serovar_Typhimurium_ATCC_14028.fna.RAST.CDS.354, Salmonella_enterica_subsp_enterica_serovar_Typhimurium_ATCC_14028.fna.RAST.CDS.69, Salmonella_enterica_subsp_enterica_serovar_Typhimurium_ATCC_14028.fna.RAST.CDS.2266, Salmonella_enterica_subsp_enterica_serovar_Typhimurium_ATCC_14028.fna.RAST.CDS.353, Salmonella_enterica_subsp_enterica_serovar_Typhimurium_ATCC_14028.fna.RAST.CDS.333, Salmonella_enterica_subsp_enterica_serovar_Typhimurium_ATCC_14028.fna.RAST.CDS.332, Salmonella_enterica_subsp_enterica_serovar_Typhimurium_ATCC_14028.fna.RAST.CDS.3683, Salmonella_enterica_subsp_enterica_serovar_Typhimurium_ATCC_14028.fna.RAST.CDS.3610, Salmonella_enterica_subsp_enterica_serovar_Typhimurium_ATCC_14028.fna.RAST.CDS.4269, Salmonella_enterica_subsp_enterica_serovar_Typhimurium_ATCC_14028.fna.RAST.CDS.2039, Salmonella_enterica_subsp_enterica_serovar_Typhimurium_ATCC_14028.fna.RAST.CDS.2038, Salmonella_enterica_subsp_enterica_serovar_Typhimurium_ATCC_14028.fna.RAST.CDS.1892, Salmonella_enterica_subsp_enterica_serovar_Typhimurium_ATCC_14028.fna.RAST.CDS.260, Salmonella_enterica_subsp_enterica_serovar_Typhimurium_ATCC_14028.fna.RAST.CDS.3586